Organism: Ramlibacter tataouinensis TTB310. Proteins placed by automatic annotation (unreviewed entries).

Sub-pathway: L-alanine and anthranilate from L-kynurenine
Step 1 of 1: kynureninase (EC 3.7.1.3). Genes: kynU (Rta_27920, F5Y555)
  L-kynurenine + H2O = anthranilate + L-alanine + H(+) [RHEA:16813]
  3-hydroxy-L-kynurenine + H2O = 3-hydroxyanthranilate + L-alanine + H(+) [RHEA:25143]

Pathway: L-kynurenine degradation (amino-acid degradation) in Ramlibacter tataouinensis TTB310.
